Organism: Cavenderia fasciculata. Proteins placed by automatic annotation (unreviewed entries).

Other members. Genes: odhB (DFA_07529, F4PWP1), aass (DFA_03752, F4Q0A9)

Pathway: L-lysine degradation via saccharopine pathway (amino-acid degradation) in Cavenderia fasciculata.
